A KEGG organism pathway
Organism: Thauera aminoaromatica (Prokaryotes > Bacteria > Betaproteobacteria > Thauera)
Genes are placed on KEGG's reference pathway by orthology. The organism may not use every step.

Reaction sequence 1:
Step 1: L-Aspartate => Iminoaspartate. L-Aspartate + Oxygen <=> Iminoaspartate + Hydrogen peroxide (R00481, EC 1.4.3.16). Catalysed by L-aspartate oxidase: Tmz1t_2322.
Step 2: Iminoaspartate => Quinolinate. Quinolinate + 2 H2O + Orthophosphate <=> Iminoaspartate + Glycerone phosphate (R04292, EC 2.5.1.72). Catalysed by quinolinate synthase: Tmz1t_3645.
Step 3: Quinolinate => Nicotinate D-ribonucleotide. Nicotinate D-ribonucleotide + Diphosphate + CO2 <=> Quinolinate + 5-Phospho-alpha-D-ribose 1-diphosphate (R03348, EC 2.4.2.19). Catalysed by nicotinate-nucleotide pyrophosphorylase (carboxylating): Tmz1t_2571.
Step 4: Nicotinate D-ribonucleotide <=> Deamino-NAD+. ATP + Nicotinate D-ribonucleotide <=> Diphosphate + Deamino-NAD+ (R03005, EC 2.7.7.18). Catalysed by nicotinate-nucleotide adenylyltransferase: Tmz1t_3820.
Step 5: Deamino-NAD+ => NAD+. ATP + Deamino-NAD+ + L-Glutamine + H2O <=> AMP + Diphosphate + NAD+ + L-Glutamate (R00257, EC 6.3.5.1). Catalysed by NAD+ synthase (glutamine-hydrolysing): Tmz1t_1759.

Further reactions:
* Succinate semialdehyde => Succinate. Succinate semialdehyde + NAD+ + H2O <=> Succinate + NADH + H+ (R00713, EC 1.2.1.16). Catalysed by succinate-semialdehyde dehydrogenase / glutarate-semialdehyde dehydrogenase: Tmz1t_0428, Tmz1t_0641.
* Succinate semialdehyde => Succinate. Succinate semialdehyde + NADP+ + H2O <=> Succinate + NADPH + H+ (R00714, EC 1.2.1.16, 1.2.1.79). Catalysed by succinate-semialdehyde dehydrogenase / glutarate-semialdehyde dehydrogenase: Tmz1t_0428, Tmz1t_0641.
* Nicotinate D-ribonucleotide => Nicotinate D-ribonucleoside. Nicotinate D-ribonucleotide + H2O <=> Nicotinate D-ribonucleoside + Orthophosphate (R03346, EC 3.1.3.5). Catalysed by 5'/3'-nucleotidase: Tmz1t_3017; 5'-nucleotidase / UDP-sugar diphosphatase: Tmz1t_1134.
* Deamino-NAD+ => Nicotinate D-ribonucleotide. Deamino-NAD+ + H2O <=> AMP + Nicotinate D-ribonucleotide (R03004, EC 3.6.1.22). Catalysed by NAD+ diphosphatase: Tmz1t_0170.
* NAD+ => Nicotinamide D-ribonucleotide. NAD+ + H2O <=> AMP + Nicotinamide D-ribonucleotide (R00103, EC 3.6.1.22). Catalysed by NAD+ diphosphatase: Tmz1t_0170.
* Nicotinamide D-ribonucleotide <=> NAD+. ATP + Nicotinamide D-ribonucleotide <=> Diphosphate + NAD+ (R00137, EC 2.7.7.18). Catalysed by nicotinate-nucleotide adenylyltransferase: Tmz1t_3820.
* NAD+ => NADP+. ATP + NAD+ <=> ADP + NADP+ (R00104, EC 2.7.1.23). Catalysed by NAD+ kinase: Tmz1t_1725.
* NAD+ => Nicotinamide. NAD+ + Histone N6-acetyl-L-lysine + H2O <=> Nicotinamide + Histone-L-lysine + O-Acetyl-ADP-ribose + H+ (R10633, EC 2.3.1.286). Catalysed by NAD-dependent protein deacetylase/lipoamidase: Tmz1t_0689.
* NAD+ => Nicotinamide. NAD+ + Protein N6-acetyl-L-lysine + H2O <=> Nicotinamide + Protein lysine + O-Acetyl-ADP-ribose + H+ (R10634, EC 2.3.1.286). Catalysed by NAD-dependent protein deacetylase/lipoamidase: Tmz1t_0689.
* NAD+ <=> NADP+. NADPH + NAD+ + H+ <=> NADP+ + NADH + H+ (R13176, EC 7.1.1.1). Catalysed by proton-translocating NAD(P)+ transhydrogenase subunit alpha: Tmz1t_1641, Tmz1t_1642, Tmz1t_1653; proton-translocating NAD(P)+ transhydrogenase subunit beta: Tmz1t_1643, Tmz1t_1652.
* Nicotinamide D-ribonucleotide => Nicotinate D-ribonucleotide. Nicotinamide D-ribonucleotide + H2O <=> Nicotinate D-ribonucleotide + Ammonia (R02322, EC 3.5.1.42). Catalysed by nicotinamide-nucleotide amidase: Tmz1t_0712.
* Nicotinamide D-ribonucleotide => Nicotinamide-beta-riboside. Nicotinamide D-ribonucleotide + H2O <=> Nicotinamide-beta-riboside + Orthophosphate (R02323, EC 3.1.3.5). Catalysed by 5'/3'-nucleotidase: Tmz1t_3017; 5'-nucleotidase / UDP-sugar diphosphatase: Tmz1t_1134.

This pathway is Nicotinate and nicotinamide metabolism - Thauera aminoaromatica.
KEGG pathway tmz00760
Class: Metabolism > Metabolism of cofactors and vitamins

Modules complete in this genome:
* NAD biosynthesis, aspartate => quinolinate => NAD (M00115)
